Isopentenyl diphosphate biosynthesis via DXP pathway in Aeromonas salmonicida subsp. pectinolytica 34mel

Class: Isoprenoid biosynthesis. Proteins placed by automatic annotation (unreviewed entries).

Sub-pathway: isopentenyl diphosphate from 1-deoxy-D-xylulose 5-phosphate
Step 1 of 6: 1-deoxy-D-xylulose-5-phosphate reductoisomerase (EC 1.1.1.267). Genes: dxr (Asalp_13360, T0QRI5)
  2-C-methyl-D-erythritol 4-phosphate + NADP(+) = 1-deoxy-D-xylulose 5-phosphate + NADPH + H(+) [RHEA:13717]
Step 2 of 6: 2-C-methyl-D-erythritol 4-phosphate cytidylyltransferase (EC 2.7.7.60). Genes: ispD (Asalp_07200, T0QTE1)
  2-C-methyl-D-erythritol 4-phosphate + CTP + H(+) = 4-CDP-2-C-methyl-D-erythritol + diphosphate [RHEA:13429]
Step 3 of 6: 4-(cytidine 5'-diphospho)-2-C-methyl-D-erythritol kinase (EC 2.7.1.148). Genes: ispE (Asalp_35280, A0A2D1QK96)
  4-CDP-2-C-methyl-D-erythritol + ATP = 4-CDP-2-C-methyl-D-erythritol 2-phosphate + ADP + H(+) [RHEA:18437]
Step 4 of 6: 2-C-methyl-D-erythritol 2,4-cyclodiphosphate synthase (EC 4.6.1.12). Genes: ispF (Asalp_07210, A0A2D1QC38)
  4-CDP-2-C-methyl-D-erythritol 2-phosphate = 2-C-methyl-D-erythritol 2,4-cyclic diphosphate + CMP [RHEA:23864]
Step 5 of 6: (E)-4-hydroxy-3-methylbut-2-enyl-diphosphate synthase (flavodoxin) (EC 1.17.7.3). Genes: ispG (Asalp_19330, T0QNP7)
  (2E)-4-hydroxy-3-methylbut-2-enyl diphosphate + oxidized [flavodoxin] + H2O + 2 H(+) = 2-C-methyl-D-erythritol 2,4-cyclic diphosphate + reduced [flavodoxin] [RHEA:43604]
Step 6 of 6: 4-hydroxy-3-methylbut-2-enyl diphosphate reductase (EC 1.17.7.4). Genes: ispH (Asalp_09330, T0PN88)
  dimethylallyl diphosphate + 2 oxidized [2Fe-2S]-[ferredoxin] + H2O = (2E)-4-hydroxy-3-methylbut-2-enyl diphosphate + 2 reduced [2Fe-2S]-[ferredoxin] + 2 H(+) [RHEA:24825]
  isopentenyl diphosphate + 2 oxidized [2Fe-2S]-[ferredoxin] + H2O = (2E)-4-hydroxy-3-methylbut-2-enyl diphosphate + 2 reduced [2Fe-2S]-[ferredoxin] + 2 H(+) [RHEA:24488]
